FAD biosynthesis in Actinomyces massiliensis F0489

Class: Cofactor biosynthesis. Proteins placed by automatic annotation (unreviewed entries).

Sub-pathway: FAD from FMN
Step 1 of 1: FAD synthase (EC 2.7.7.2); riboflavin kinase (EC 2.7.1.26). Genes: HMPREF1318_2405 (J0N5I7)
  FMN + ATP + H(+) = FAD + diphosphate [RHEA:17237]
  riboflavin + ATP = FMN + ADP + H(+) [RHEA:14357]
